Glycerophospholipid metabolism - Agromyces intestinalis
KEGG pathway ail00564
Organism: Agromyces intestinalis (Prokaryotes > Bacteria > Actinomycetota > Agromyces)
Projected from a reference pathway through KEGG orthologs, so not all of it need apply to this organism.
Only part of this genome's gene assignments is listed here.
Class: Metabolism > Lipid metabolism

Reactions
  CDP-diacylglycerol => Phosphatidylglycerophosphate. CDP-diacylglycerol + sn-Glycerol 3-phosphate <=> CMP + Phosphatidylglycerophosphate (R01801, EC 2.7.8.5). Catalysed by CDP-diacylglycerol---glycerol-3-phosphate 3-phosphatidyltransferase: pgsA (FLP10_01870).
  CDP-diacylglycerol + Phosphatidylglycerol => Cardiolipin. Phosphatidylglycerol + CDP-diacylglycerol <=> Cardiolipin + CMP (R02030, EC 2.7.8.41). Catalysed by cardiolipin synthase (CMP-forming): FLP10_01365.
  Phosphatidylglycerol => Cardiolipin. 2 Phosphatidylglycerol <=> Cardiolipin + Glycerol (R07390, EC 2.7.8.-). Catalysed by cardiolipin synthase A/B: cls (FLP10_12160).
